# Peroxisome - Nocardia yunnanensis
KEGG pathway nyu04146
Organism: Nocardia yunnanensis (Prokaryotes > Bacteria > Actinomycetota > Nocardia)
Projected from a reference pathway through KEGG orthologs, so not all of it need apply to this organism.
Class: Cellular Processes > Transport and catabolism

[Genes]
  D7D52_03155: CoA transferase [K01796; EC 5.1.99.4]
  D7D52_31150: CoA transferase [K01796; EC 5.1.99.4]
  D7D52_07775: acyl-CoA oxidase [K00232; EC 1.3.3.6]
  D7D52_30390: hypothetical protein [K00232; EC 1.3.3.6]
  D7D52_01025: long-chain fatty acid--CoA ligase [K01897; EC 6.2.1.3]
  D7D52_07855: long-chain fatty acid--CoA ligase [K01897; EC 6.2.1.3]
  D7D52_18260: acyl--CoA ligase [K01897; EC 6.2.1.3]
  D7D52_18725: long-chain fatty acid--CoA ligase [K01897; EC 6.2.1.3]
  D7D52_29920: long-chain fatty acid--CoA ligase [K01897; EC 6.2.1.3]
  D7D52_00115: NAD(+) diphosphatase [K03426; EC 3.6.1.22]
  D7D52_30980: choline/carnitine O-acyltransferase [K00624; EC 2.3.1.7]
  D7D52_09855: FAD-binding oxidoreductase [K00803; EC 2.5.1.26]
  D7D52_21250: FAD-binding oxidoreductase [K00803; EC 2.5.1.26]
  D7D52_24615: aminotransferase class V-fold PLP-dependent enzyme [K00830; EC 2.6.1.44, 2.6.1.45, 2.6.1.51]
  D7D52_15800: NADP-dependent isocitrate dehydrogenase [K00031; EC 1.1.1.42]
  D7D52_00855: hydroxymethylglutaryl-CoA lyase [K01640; EC 4.1.3.4]
  D7D52_28010: hydroxymethylglutaryl-CoA lyase [K01640; EC 4.1.3.4]
  D7D52_03520: catalase [K03781; EC 1.11.1.6]
  D7D52_10090: catalase [K03781; EC 1.11.1.6]
  D7D52_23025: catalase [K03781; EC 1.11.1.6]
  D7D52_29350: superoxide dismutase family protein [K04565; EC 1.15.1.1]
  D7D52_13530: superoxide dismutase [K04564; EC 1.15.1.1]
